(R)-pantothenate biosynthesis in Psychrobacter piscatorii

Class: Cofactor biosynthesis. Proteins placed by automatic annotation (unreviewed entries).

Sub-pathway: (R)-pantoate from 3-methyl-2-oxobutanoate
Step 1 of 2: 3-methyl-2-oxobutanoate hydroxymethyltransferase (EC 2.1.2.11). Genes: panB (AS194_05315, A0A0T6DU17)
  (6R)-5,10-methylene-5,6,7,8-tetrahydrofolate + 3-methyl-2-oxobutanoate + H2O = 2-dehydropantoate + (6S)-5,6,7,8-tetrahydrofolate [RHEA:11824]

Sub-pathway: beta-alanine from L-aspartate
Step 1 of 1: aspartate 1-decarboxylase (EC 4.1.1.11). Genes: panD (AS194_13105, A0A0T6DVC6)
  L-aspartate + H(+) = beta-alanine + CO2 [RHEA:19497]

Sub-pathway: (R)-pantothenate from (R)-pantoate and beta-alanine
Step 1 of 1: pantoate--beta-alanine ligase (AMP-forming) (EC 6.3.2.1). Genes: panC (AS194_05320, A0A0T6DU34)
  (R)-pantoate + beta-alanine + ATP = (R)-pantothenate + AMP + diphosphate + H(+) [RHEA:10912]
